Tricarboxylic acid cycle in Hydrogenovibrio crunogenus

Class: Carbohydrate metabolism. Proteins placed by automatic annotation (unreviewed entries).

Sub-pathway: succinate from succinyl-CoA (ligase route)
Step 1 of 1: succinate--CoA ligase (ADP-forming) (EC 6.2.1.5); succinate--CoA ligase (GDP-forming) (EC 6.2.1.4). Genes: sucD (GHNINEIG_01447, A0A4P7P011), sucC (GHNINEIG_01448, A0A4V1C8X2)
  succinate + ATP + CoA = succinyl-CoA + ADP + phosphate [RHEA:17661]
  GTP + succinate + CoA = succinyl-CoA + GDP + phosphate [RHEA:22120]

Sub-pathway: fumarate from succinate (eukaryal route)
Step 1 of 1: succinate dehydrogenase (EC 1.3.5.1). Genes: sdhA (GHNINEIG_02148, A0A4P7P1P4)
  a quinone + succinate = fumarate + a quinol [RHEA:40523]

Sub-pathway: (S)-malate from fumarate
Step 1 of 1: fumarate hydratase (EC 4.2.1.2). Genes: fumC (GHNINEIG_01458, A0A4V1C8X3)
  (S)-malate = fumarate + H2O [RHEA:12460]

Sub-pathway: oxaloacetate from (S)-malate (quinone route)
Step 1 of 1: malate dehydrogenase (quinone) (EC 1.1.5.4). Genes: mqo (GHNINEIG_01981, A0A4P7P3F9)
  (S)-malate + a quinone = a quinol + oxaloacetate [RHEA:46012]

Sub-pathway: isocitrate from oxaloacetate
Step 1 of 2: citrate synthase (unknown stereospecificity) (EC 2.3.3.16); citrate (Si)-synthase (EC 2.3.3.1). Genes: gltA (GHNINEIG_00357, A0A4P7NXS9)
  oxaloacetate + acetyl-CoA + H2O = citrate + CoA + H(+) [RHEA:16845]
Step 2 of 2: aconitate hydratase (EC 4.2.1.3); 2-methylisocitrate dehydratase (EC 4.2.1.99). Genes: acnB (GHNINEIG_01207, A0A4P7NZQ8)
  citrate = D-threo-isocitrate [RHEA:10336]
  (2S,3R)-3-hydroxybutane-1,2,3-tricarboxylate = 2-methyl-cis-aconitate + H2O [RHEA:17941]

Not placed at a step:
Other members. Genes: GHNINEIG_02149 (A0A4V1C940)
